Organism: Pedobacter ginsengisoli. Proteins placed by automatic annotation (unreviewed entries).

Member: pyruvate, water dikinase (EC 2.7.9.2). Genes: CPT03_03440 (A0A2D1U245)
  pyruvate + ATP + H2O = phosphoenolpyruvate + AMP + phosphate + 2 H(+) [RHEA:11364]
Member: glucose-6-phosphate isomerase (EC 5.3.1.9). Genes: pgi (CPT03_20140, A0A2D1UAJ8)
  alpha-D-glucose 6-phosphate = beta-D-fructose 6-phosphate [RHEA:11816]
Member: triose-phosphate isomerase (EC 5.3.1.1). Genes: tpiA (CPT03_02830, A0A2D1U1J9)
  D-glyceraldehyde 3-phosphate = dihydroxyacetone phosphate [RHEA:18585]
Member: phosphoenolpyruvate carboxykinase (ATP) (EC 4.1.1.49). Genes: pckA (CPT03_17485, A0A2D1U954)
  oxaloacetate + ATP = phosphoenolpyruvate + ADP + CO2 [RHEA:18617]

Pathway: gluconeogenesis (carbohydrate biosynthesis) in Pedobacter ginsengisoli.
